Staphylococcus aureus USA300-SUR20
==================================

Carbohydrate-active enzymes of this genome, by CAZy family (locus or protein name [GenBank protein]).
Taxonomy ID: 1280
Lineage: cellular organisms; Bacteria; Bacillati; Bacillota; Bacilli; Caryophanales; Staphylococcaceae; Staphylococcus
Glycoside Hydrolases (GH) in 16 proteins; GlycosylTransferases (GT) in 21 proteins; Polysaccharide Lyases (PL) in 1 proteins; Carbohydrate Esterases (CE) in 2 proteins; Carbohydrate-Binding Modules (CBM) in 6 proteins

GH1
  AYM33_01380 [AQR38740.1]
  AYM33_12205 [AQR40777.1]
GH13
  AYM33_02360 [AQR38929.1]
  AYM33_08390 [AQR40083.1]
GH32
  AYM33_11320 [AQR40619.1]
GH73
  AYM33_03280 [AQR39090.1]
  AYM33_05555 [AQR39532.1]
  AYM33_12825 [AQR40896.1]
  AYM33_14705 [AQR41259.1]
  AYM33_09765 [AQR40353.1]
  AYM33_04825 [AQR39390.1]
GH170
  AYM33_01005 [AQR38667.1]
GHnc
  AYM33_11655 [AQR40678.1]
  AYM33_08040 [AQR40017.1]
  AYM33_10945 [AQR40545.1]
  AYM33_14275 [AQR41177.1]
GT2
  AYM33_03440 [AQR39122.1]
  AYM33_01340 [AQR38732.1]
  AYM33_03780 [AQR39189.1]
  AYM33_14245 [AQR41171.1]
  AYM33_14815 [AQR41281.1]
GT4
  AYM33_02935 [AQR39024.1]
  AYM33_02930 [AQR39023.1]
  AYM33_00840 [AQR38635.1]
  AYM33_00685 [AQR38607.1]
  AYM33_05465 [AQR39514.1]
  AYM33_14725 [AQR41263.1]
  AYM33_07780 [AQR39966.1]
GT8
  AYM33_14720 [AQR41262.1]
GT26
  AYM33_03420 [AQR39118.1]
GT28
  AYM33_05355 [AQR39495.1]
  AYM33_07560 [AQR39924.1]
GT51
  AYM33_10505 [AQR40458.1]
  AYM33_09520 [AQR40304.1]
  AYM33_07740 [AQR39958.1]
GT119
  AYM33_05870 [AQR39595.1]
  AYM33_11590 [AQR40665.1]
PL8
  AYM33_12280 [AQR40789.1]
CE4
  AYM33_14825 [AQR41283.1]
CE9
  AYM33_03765 [AQR39186.1]
CBM50
  AYM33_04065 [AQR39243.1]
  AYM33_00580 [AQR38586.1]
  AYM33_06590 [AQR39735.1]
  AYM33_07910 [AQR39991.1]
CBM50+CBM50
  AYM33_03570 [AQR39148.1]
CBM50+CBM50+CBM50
  AYM33_02305 [AQR38919.1]